A KEGG organism pathway
Organism: Metallosphaera hakonensis JCM 8857 = DSM 7519 (Prokaryotes > Archaea > Thermoproteota > Metallosphaera)
Derived from the reference map by orthology, which does not show that the pathway is active here.

## Genes
  DFR87_09265: RNA-binding protein [K07573]
  DFR87_06590: RNA-binding protein [K03679]
  DFR87_06580: exosome complex protein Rrp42 [K12589]
  DFR87_06585: exosome complex exonuclease Rrp41 [K11600]
  DFR87_10335: phosphopyruvate hydratase [K01689; EC 4.2.1.11]
  DFR87_06805: thermosome subunit [K04077; EC 5.6.1.7]
  DFR87_10120: thermosome subunit [K04077; EC 5.6.1.7]

This pathway is RNA degradation - Metallosphaera hakonensis JCM 8857 = DSM 7519.
KEGG pathway mhk03018
Class: Genetic Information Processing > Folding, sorting and degradation

The correct processing, quality control and turnover of cellular RNA molecules are critical to many aspects in the expression of genetic information. In eukaryotes, two major pathways of mRNA decay exist and both pathways are initiated by poly(A) shortening of the mRNA. In the 5' to 3' pathway, this is followed by decapping which then permits the 5' to 3' exonucleolytic degradation of transcripts. In the 3' to 5' pathway, the exosome, a large multisubunit complex, plays a key role. The exosome exists in archaeal cells, too. In bacteria, endoribonuclease E, a key enzyme involved in RNA decay and processing, organizes a protein complex called degradosome. RNase E or R interacts with the phosphate-dependent exoribonuclease polynucleotide phosphorylase, DEAD-box helicases, and additional factors in the RNA-degrading complex.
